# Glutathione metabolism - Vibrio fluvialis
KEGG pathway vfl00480
Organism: Vibrio fluvialis (Prokaryotes > Bacteria > other Gammaproteobacteria > Vibrio)
The steps and any description are KEGG's general ones. This genome's genes are matched to them by orthology.
Only part of this genome's gene assignments is listed here.
Class: Metabolism > Metabolism of other amino acids

Glutathione biosynthesis, glutamate => glutathione (module M00118, complete in this genome)
(1) L-Glutamate => gamma-L-Glutamyl-L-cysteine. ATP + L-Glutamate + L-Cysteine <=> ADP + Orthophosphate + gamma-L-Glutamyl-L-cysteine (R00894, EC 6.3.2.2). Catalysed by glutamate---cysteine ligase: AL536_18025.
(2) gamma-L-Glutamyl-L-cysteine => Glutathione. ATP + gamma-L-Glutamyl-L-cysteine + Glycine <=> ADP + Orthophosphate + Glutathione (R00497, EC 6.3.2.3). Catalysed by glutathione synthase: AL536_18430.

Further reactions
  5-Oxoproline => L-Glutamate. ATP + 5-Oxoproline + 2 H2O <=> ADP + Orthophosphate + L-Glutamate (R00251, EC 3.5.2.9). Catalysed by 5-oxoprolinase (ATP-hydrolysing) subunit A: AL536_01965; 5-oxoprolinase (ATP-hydrolysing) subunit C: AL536_01955.
  NADPH + Glutathione disulfide => NADP+ + Glutathione. 2 Glutathione + NADP+ <=> Glutathione disulfide + NADPH + H+ (R00115, EC 1.8.1.7). Catalysed by glutathione reductase (NADPH): AL536_19895.
  Glutathione => Cys-Gly + L-Glutamate. Glutathione + H2O <=> Cys-Gly + L-Glutamate (R00494, EC 3.4.19.13). Catalysed by gamma-glutamyltranspeptidase / glutathione hydrolase: ggt (AL536_19850).
  Cys-Gly => Glycine + L-Cysteine. Cys-Gly + H2O <=> L-Cysteine + Glycine (R00899, EC 3.4.11.1, 3.4.11.2, 3.4.11.23). Catalysed by leucyl aminopeptidase: AL536_07730; aminopeptidase N: AL536_13675; PepB aminopeptidase: AL536_17120.
  Glutathione + L-Amino acid => (5-L-Glutamyl)-L-amino acid + Cys-Gly. Glutathione + L-Amino acid <=> Cys-Gly + (5-L-Glutamyl)-L-amino acid (R01262, EC 2.3.2.2). Catalysed by gamma-glutamyltranspeptidase / glutathione hydrolase: ggt.
  RX + Glutathione => R-S-Glutathione. RX + Glutathione <=> Halide + R-S-Glutathione (R03522, EC 2.5.1.18). Catalysed by glutathione S-transferase: AL536_00685, AL536_06800, AL536_14895, AL536_14900; prostaglandin-H2 D-isomerase / glutathione transferase: AL536_00665.
  R-S-Glutathione => R-S-Cysteinylglycine + L-Glutamate. R-S-Glutathione + H2O <=> R-S-Cysteinylglycine + L-Glutamate (R03916, EC 2.3.2.2). Catalysed by gamma-glutamyltranspeptidase / glutathione hydrolase: ggt.
  R-S-Cysteinylglycine => S-Substituted L-cysteine + Glycine. R-S-Cysteinylglycine + H2O <=> S-Substituted L-cysteine + Glycine (R04951, EC 3.4.11.1, 3.4.11.2, 3.4.11.23). Catalysed by leucyl aminopeptidase: AL536_07730; aminopeptidase N: AL536_13675; PepB aminopeptidase: AL536_17120.
  Glutathione => Glutathione disulfide. 2 Glutathione + ROOH <=> Glutathione disulfide + H2O + ROH (R12578, EC 1.11.1.27). Catalysed by glutathione-dependent peroxiredoxin: AL536_21795; glutaredoxin/glutathione-dependent peroxiredoxin: AL536_04550.
  NADP+ => NADPH. Isocitrate + NADP+ <=> 2-Oxoglutarate + CO2 + NADPH + H+ (R00267, EC 1.1.1.42). Catalysed by isocitrate dehydrogenase: AL536_12035.
  NADP+ => NADPH. 6-Phospho-D-gluconate + NADP+ <=> D-Ribulose 5-phosphate + CO2 + NADPH + H+ (R01528, EC 1.1.1.44). Catalysed by 6-phosphogluconate dehydrogenase: AL536_05820, AL536_12695.
  NADP+ => NADPH. beta-D-Glucose 6-phosphate + NADP+ <=> D-Glucono-1,5-lactone 6-phosphate + NADPH + H+ (R02736, EC 1.1.1.363, 1.1.1.49). Catalysed by glucose-6-phosphate 1-dehydrogenase: AL536_05810.
  L-Ornithine => Putrescine. L-Ornithine <=> Putrescine + CO2 (R00670, EC 4.1.1.17). Catalysed by ornithine decarboxylase: AL536_14050.

Modules complete in this genome
  Glutathione biosynthesis, glutamate => glutathione (M00118)
